Organism: Vagococcus carniphilus. Proteins placed by automatic annotation (unreviewed entries).

Sub-pathway: formate from pyruvate
Step 1 of 1: formate C-acetyltransferase (EC 2.3.1.54). Genes: CBF28_12045 (A0A430AUF4)
  formate + acetyl-CoA = pyruvate + CoA [RHEA:11844]

Pathway: pyruvate fermentation (fermentation) in Vagococcus carniphilus.
